EMBL GEMs Oenococcus kitaharae DSM 17330: Transport, extracellular
Organism: Oenococcus kitaharae DSM 17330
31 reactions and 13 genes.
The model file names no subsystems; reactions are grouped by the subsystem or pathway that their identifiers have in BiGG, VMH, KEGG or MetaCyc, so a group may be only a fragment of its pathway.

1. Acetaldehyde reversible transport (ACALDt)
   Acetaldehyde [extracellular space] <-> Acetaldehyde [cytosol]
   Genes: none (spontaneous)

2. N-acetylneuraminate proton symport (ACNAMt2)
   N-Acetylneuraminate [extracellular space] + H+ [extracellular space] -> N-Acetylneuraminate [cytosol] + H+ [cytosol]
   Genes: OKIT_RS03565 [WP_007745396_1]

3. L alanine reversible transport via proton symport (ALAt2r)
   L-Alanine [extracellular space] + H+ [extracellular space] <-> L-Alanine [cytosol] + H+ [cytosol]
   Genes: OKIT_RS02960 [WP_007745189_1]

4. L arganine reversible transport via proton symport (ARGt2r)
   L-Arginine [extracellular space] + H+ [extracellular space] -> L-Arginine [cytosol] + H+ [cytosol]
   Genes: OKIT_RS06345 [WP_007746260_1]

5. Benzoate transport (diffusion) (BZt)
   Benzoate [extracellular space] <-> Benzoate [cytosol]
   Genes: none (spontaneous)

6. Choline transport via proton symport (CHLt2)
   Choline [extracellular space] + H+ [extracellular space] <-> Choline [cytosol] + H+ [cytosol]

7. CO2 transporter via diffusion (CO2t)
   CO2 [extracellular space] <-> CO2 [cytosol]
   Genes: none (spontaneous)

8. M-diaminopimelic acid ABC transport (DAPabc)
   ATP [cytosol] + H2O [cytosol] + Meso-2,6-Diaminoheptanedioate [extracellular space] -> Meso-2,6-Diaminoheptanedioate [cytosol] + ADP [cytosol] + H+ [cytosol] + Phosphate [cytosol]

9. Deoxyribose transport via ABC system (DRIBabc)
   ATP [cytosol] + H2O [cytosol] + Deoxyribose [extracellular space] -> ADP [cytosol] + H+ [cytosol] + Phosphate [cytosol] + Deoxyribose [cytosol]

10. Ethanolamine transport via diffusion  extracellular (ETHAt)
   Ethanolamine [extracellular space] <-> Ethanolamine [cytosol]

11. Glycolate transport via proton symport, reversible (GLYCLTt2r)
   Glycolate [extracellular space] + H+ [extracellular space] <-> Glycolate [cytosol] + H+ [cytosol]

12. Glycine reversible transport via proton symport (GLYt2r)
   Glycine [extracellular space] + H+ [extracellular space] <-> Glycine [cytosol] + H+ [cytosol]
   Genes: OKIT_RS02960 [WP_007745189_1]

13. Guanine reversible transport via proton symport (GUAt2r)
   Guanine [extracellular space] + H+ [extracellular space] -> Guanine [cytosol] + H+ [cytosol]
   Genes: OKIT_RS06630 [WP_007746345_1] or OKIT_RS08155 [WP_007746829_1]

14. H2O transport via diffusion (H2Ot)
   H2O [extracellular space] <-> H2O [cytosol]
   Genes: OKIT_RS03625 [WP_007745412_1] (can also be spontaneous)

15. H2St
   Hydrogen sulfide [extracellular space] <-> Hydrogen sulfide [cytosol]
   Genes: none (spontaneous)

16. Hypoxanthine reversible transport via proton symport (HXANt2r)
   H+ [extracellular space] + Hypoxanthine [extracellular space] -> H+ [cytosol] + Hypoxanthine [cytosol]
   Genes: OKIT_RS06630 [WP_007746345_1] or OKIT_RS08155 [WP_007746829_1]

17. Indole transport via proton symport, reversible (INDOLEt2r)
   H+ [extracellular space] + Indole [extracellular space] <-> H+ [cytosol] + Indole [cytosol]

18. Potassium reversible transport  via proton symport (Kt2r)
   H+ [extracellular space] + Potassium [extracellular space] -> H+ [cytosol] + Potassium [cytosol]
   Genes: OKIT_RS06140 [WP_007746192_1]

19. L lactate reversible transport via proton symport (L_LACt2r)
   H+ [extracellular space] + L-Lactate [extracellular space] <-> H+ [cytosol] + L-Lactate [cytosol]
   Genes: OKIT_RS03565 [WP_007745396_1]

20. Melibiose transport in via symport (MELIBt2)
   H+ [extracellular space] + Melibiose [extracellular space] -> H+ [cytosol] + Melibiose [cytosol]
   Genes: OKIT_RS00765 [WP_007744448_1]

21. Sodium proton antiporter  HNA is 11 (NAt3_1)
   Sodium [cytosol] + H+ [extracellular space] -> H+ [cytosol] + Sodium [extracellular space]
   Genes: OKIT_RS01095 [WP_007744563_1]

22. Ammonia reversible transport (NH4t)
   Ammonium [extracellular space] <-> Ammonium [cytosol]
   Genes: OKIT_RS03115 [WP_007745235_1] (can also be spontaneous)

23. Nmntp (NMNTP)
   H+ [extracellular space] + NMN [extracellular space] -> H+ [cytosol] + NMN [cytosol]
   Genes: pnuC [WP_007745982_1]

24. O2 transport  diffusion (O2t)
   O2 [extracellular space] <-> O2 [cytosol]
   Genes: none (spontaneous)

25. Pantothenate sodium symporter (PNTOt4)
   Sodium [extracellular space] + (R)-Pantothenate [extracellular space] <-> Sodium [cytosol] + (R)-Pantothenate [cytosol]

26. Putrescine/ornithine antiporter (PTRCORNt7)
   Ornithine [cytosol] + Putrescine [extracellular space] <-> Putrescine [cytosol] + Ornithine [extracellular space]
   Genes: OKIT_RS01280 [WP_007744628_1]

27. Pyridoxine transport via diffusion (PYDXNtr)
   Pyridoxine [extracellular space] <-> Pyridoxine [cytosol]

28. Pyruvate transport in via proton symport (PYRt2)
   H+ [extracellular space] + Pyruvate [extracellular space] <-> H+ [cytosol] + Pyruvate [cytosol]
   Genes: OKIT_RS03565 [WP_007745396_1]

29. Spermidine transport out via proton antiport (SPMDt3)
   Spermidine [cytosol] + H+ [extracellular space] -> H+ [cytosol] + Spermidine [extracellular space]

30. Succinate transport via proton symport (SUCCt2r)
   H+ [extracellular space] + Succinate [extracellular space] <-> H+ [cytosol] + Succinate [cytosol]

31. Xanthine reversible transport (XANt)
   Xanthine [extracellular space] <-> Xanthine [cytosol]
   Genes: OKIT_RS06025 [WP_007746156_1]

Genes: OKIT_RS03565, OKIT_RS02960, OKIT_RS06345, OKIT_RS06630, OKIT_RS08155, OKIT_RS03625, OKIT_RS06140, OKIT_RS00765, OKIT_RS01095, OKIT_RS03115, pnuC, OKIT_RS01280, OKIT_RS06025